Urea cycle in Phialocephala subalpina

Class: Nitrogen metabolism. Proteins placed by automatic annotation (unreviewed entries).

Sub-pathway: L-ornithine and urea from L-arginine
Step 1 of 1: arginase (EC 3.5.3.1). Genes: PAC_18288 (A0A1L7XTN9)
  L-arginine + H2O = urea + L-ornithine [RHEA:20569]
